MapMan bin: RNA processing > RNA surveillance > exosome complex > associated co-factor activities > regulatory cofactor (RIPR)
Species: Coffea canephora
Database: MapMan bin assignment (PLAZA 5.0)
Identifier: 16.4.1.2.8
Parent bin: RNA processing > RNA surveillance > exosome complex > associated co-factor activities

Genes assigned to this bin (1):
- Cc05_g07800
